Pathway: Terpenoid backbone biosynthesis - Osmia bicornis bicornis (red mason bee)
KEGG pathway obb00900
Organism: Osmia bicornis bicornis (red mason bee) (Eukaryotes > Animals > Insects > Hymenoptera)
The steps and any description are KEGG's general ones. This genome's genes are matched to them by orthology.
Class: Metabolism > Metabolism of terpenoids and polyketides

C5 isoprenoid biosynthesis, mevalonate pathway (module M00095, complete in this genome)
1) Acetyl-CoA <=> Acetoacetyl-CoA. 2 Acetyl-CoA <=> CoA + Acetoacetyl-CoA (R00238, EC 2.3.1.9). Catalysed by acetyl-CoA C-acetyltransferase: Acat2 (114876389), Acat1 (114879109).
2) Acetoacetyl-CoA + Acetyl-CoA => (S)-3-Hydroxy-3-methylglutaryl-CoA. (S)-3-Hydroxy-3-methylglutaryl-CoA + CoA <=> Acetyl-CoA + H2O + Acetoacetyl-CoA (R01978, EC 2.3.3.10). Catalysed by hydroxymethylglutaryl-CoA synthase: Hmgs (114880567).
3) (S)-3-Hydroxy-3-methylglutaryl-CoA => (R)-Mevalonate. (R)-Mevalonate + CoA + 2 NADP+ <=> (S)-3-Hydroxy-3-methylglutaryl-CoA + 2 NADPH + 2 H+ (R02082, EC 1.1.1.34). Catalysed by hydroxymethylglutaryl-CoA reductase (NADPH): Hmgcr (114875877).
4) (R)-Mevalonate => (R)-5-Phosphomevalonate. ATP + (R)-Mevalonate <=> ADP + (R)-5-Phosphomevalonate (R02245, EC 2.7.1.36). Catalysed by mevalonate kinase: 114873301.
5) (R)-5-Phosphomevalonate => (R)-5-Diphosphomevalonate. ATP + (R)-5-Phosphomevalonate <=> ADP + (R)-5-Diphosphomevalonate (R03245, EC 2.7.4.2). Catalysed by phosphomevalonate kinase: Pmvk (114876422).
6) (R)-5-Diphosphomevalonate => Isopentenyl diphosphate. ATP + (R)-5-Diphosphomevalonate <=> ADP + Orthophosphate + Isopentenyl diphosphate + CO2 (R01121, EC 4.1.1.33). Catalysed by diphosphomevalonate decarboxylase: Mvd (114882784).
7) Isopentenyl diphosphate <=> Dimethylallyl diphosphate (R01123, EC 5.3.3.2). Catalysed by isopentenyl-diphosphate Delta-isomerase: Idi (114881423).

C10-C20 isoprenoid biosynthesis, non-plant eukaryotes (module M00367, complete in this genome)
1) Dimethylallyl diphosphate + Isopentenyl diphosphate => Geranyl diphosphate. Dimethylallyl diphosphate + Isopentenyl diphosphate <=> Diphosphate + Geranyl diphosphate (R01658, EC 2.5.1.1). Catalysed by farnesyl diphosphate synthase: 114877863, 114881558; geranylgeranyl diphosphate synthase, type III: qm (114878586).
2) Geranyl diphosphate + Isopentenyl diphosphate => trans,trans-Farnesyl diphosphate. Geranyl diphosphate + Isopentenyl diphosphate <=> Diphosphate + trans,trans-Farnesyl diphosphate (R02003, EC 2.5.1.10). Catalysed by farnesyl diphosphate synthase: 114877863, 114881558; geranylgeranyl diphosphate synthase, type III: qm.
3) trans,trans-Farnesyl diphosphate + Isopentenyl diphosphate => Geranylgeranyl diphosphate. trans,trans-Farnesyl diphosphate + Isopentenyl diphosphate <=> Diphosphate + Geranylgeranyl diphosphate (R02061, EC 2.5.1.29). Catalysed by geranylgeranyl diphosphate synthase, type III: qm.

Further reactions
- trans,trans-Farnesyl diphosphate => ditrans,polycis-Polyprenyl diphosphate. trans,trans-Farnesyl diphosphate + n Isopentenyl diphosphate <=> ditrans,polycis-Polyprenyl diphosphate + n Diphosphate (R05556, EC 2.5.1.87). Catalysed by ditrans,polycis-polyprenyl diphosphate synthase: Dhdds (114875046); dehydrodolichyl diphosphate syntase complex subunit NUS1: Tango14 (114877138).
- (2E,6E)-Farnesol <=> 2-trans,6-trans-Farnesal. (2E,6E)-Farnesol + NADP+ <=> 2-trans,6-trans-Farnesal + NADPH + H+ (R03264, EC 1.1.1.216). Catalysed by NADP+-dependent farnesol dehydrogenase: 114877440, 114877441, 114880111, 114880112, 114880113.
- trans,trans-Farnesyl diphosphate => all-trans-Decaprenyl diphosphate. trans,trans-Farnesyl diphosphate + 7 Isopentenyl diphosphate <=> all-trans-Decaprenyl diphosphate + 7 Diphosphate (R09249, EC 2.5.1.91). Catalysed by decaprenyl-diphosphate synthase subunit 1: qless (114881201); decaprenyl-diphosphate synthase subunit 2: Pdss2 (114881084).
- trans,trans-Farnesyl diphosphate => S-Farnesyl protein. trans,trans-Farnesyl diphosphate + Protein-cysteine <=> S-Farnesyl protein + Diphosphate (R09844, EC 2.5.1.58). Catalysed by protein farnesyltransferase subunit beta: Fntb (114873072); protein farnesyltransferase/geranylgeranyltransferase type-1 subunit alpha: Fnta (114879669).
- S-Farnesyl protein => Protein C-terminal S-farnesyl-L-cysteine. S-Farnesyl protein + H2O <=> Protein C-terminal S-farnesyl-L-cysteine + Peptide (R09845, EC 3.4.24.84). Catalysed by STE24 endopeptidase: 114872876; intramembrane prenyl-peptidase: Sras (114877556).
- Protein C-terminal S-farnesyl-L-cysteine => Protein C-terminal S-farnesyl-L-cysteine methyl ester. S-Adenosyl-L-methionine + Protein C-terminal S-farnesyl-L-cysteine <=> S-Adenosyl-L-homocysteine + Protein C-terminal S-farnesyl-L-cysteine methyl ester (R04496, EC 2.1.1.100). Catalysed by protein-S-isoprenylcysteine O-methyltransferase: ste14 (114879958).
- Farnesylcysteine => 2-trans,6-trans-Farnesal. Farnesylcysteine + Oxygen + H2O <=> 2-trans,6-trans-Farnesal + L-Cysteine + Hydrogen peroxide (R09562, EC 1.8.3.5, 1.8.3.6). Catalysed by prenylcysteine oxidase / farnesylcysteine lyase: 114875502.

Modules complete in this genome
- C10-C20 isoprenoid biosynthesis, non-plant eukaryotes (M00367)
- C5 isoprenoid biosynthesis, mevalonate pathway (M00095)
